Riboflavin metabolism - Juglans regia (English walnut)
KEGG pathway jre00740
Organism: Juglans regia (English walnut) (Eukaryotes > Plants > Eudicots > Walnut family)
The steps and any description are KEGG's general ones. This genome's genes are matched to them by orthology.
Class: Metabolism > Metabolism of cofactors and vitamins

Riboflavin biosynthesis, plants and bacteria, GTP => riboflavin/FMN/FAD (module M00125, complete in this genome)
(1) GTP => 2,5-Diamino-6-(5-phospho-D-ribosylamino)pyrimidin-4(3H)-one. GTP + 4 H2O <=> Formate + 2,5-Diamino-6-(5-phospho-D-ribosylamino)pyrimidin-4(3H)-one + 2 Orthophosphate (R00425, EC 3.5.4.25). Catalysed by 3,4-dihydroxy 2-butanone 4-phosphate synthase / GTP cyclohydrolase II: 108990987, 108995744, 109007357, 109011135, 118343990.
(2) 2,5-Diamino-6-(5-phospho-D-ribosylamino)pyrimidin-4(3H)-one => 5-Amino-6-(5'-phosphoribosylamino)uracil. 2,5-Diamino-6-(5-phospho-D-ribosylamino)pyrimidin-4(3H)-one + H2O <=> 5-Amino-6-(5'-phosphoribosylamino)uracil + Ammonia (R03459, EC 3.5.4.26). Catalysed by diaminohydroxyphosphoribosylaminopyrimidine deaminase / 5-amino-6-(5-phosphoribosylamino)uracil reductase: 108983526, 108996400.
(3) 5-Amino-6-(5'-phosphoribosylamino)uracil => 5-Amino-6-(5'-phospho-D-ribitylamino)uracil. 5-Amino-6-(5'-phospho-D-ribitylamino)uracil + NADP+ <=> 5-Amino-6-(5'-phosphoribosylamino)uracil + NADPH + H+ (R03458, EC 1.1.1.193). Catalysed by diaminohydroxyphosphoribosylaminopyrimidine deaminase / 5-amino-6-(5-phosphoribosylamino)uracil reductase: 108983526, 108996400.
(4) 5-Amino-6-(5'-phospho-D-ribitylamino)uracil => 5-Amino-6-(1-D-ribitylamino)uracil. 5-Amino-6-(5'-phospho-D-ribitylamino)uracil + H2O <=> 5-Amino-6-(1-D-ribitylamino)uracil + Orthophosphate (R07280, EC 3.1.3.104). Catalysed by FMN hydrolase / 5-amino-6-(5-phospho-D-ribitylamino)uracil phosphatase: 108991326; 5-amino-6-(5-phospho-D-ribitylamino)uracil phosphatase: 109014876.
(5) New starting compound: D-Ribulose 5-phosphate => L-3,4-Dihydroxybutan-2-one 4-phosphate. D-Ribulose 5-phosphate <=> L-3,4-Dihydroxybutan-2-one 4-phosphate + Formate (R07281, EC 4.1.99.12). Catalysed by 3,4-dihydroxy 2-butanone 4-phosphate synthase / GTP cyclohydrolase II: 108990987, 108995744, 109007357, 109011135, 118343990.
(6) 5-Amino-6-(1-D-ribitylamino)uracil + L-3,4-Dihydroxybutan-2-one 4-phosphate => 6,7-Dimethyl-8-(D-ribityl)lumazine. 5-Amino-6-(1-D-ribitylamino)uracil + L-3,4-Dihydroxybutan-2-one 4-phosphate <=> 6,7-Dimethyl-8-(D-ribityl)lumazine + 2 H2O + Orthophosphate (R04457, EC 2.5.1.78). Catalysed by 6,7-dimethyl-8-ribityllumazine synthase: 109009474.
(7) 6,7-Dimethyl-8-(D-ribityl)lumazine => Riboflavin. 2 6,7-Dimethyl-8-(D-ribityl)lumazine <=> Riboflavin + 5-Amino-6-(1-D-ribitylamino)uracil (R00066, EC 2.5.1.9). Catalysed by riboflavin synthase: 109004250.
(8) Riboflavin => FMN. ATP + Riboflavin <=> ADP + FMN (R00549, EC 2.7.1.26). Catalysed by riboflavin kinase / FMN hydrolase: 108981159, 108989122, 118345911.
(9) FMN => FAD. ATP + FMN <=> Diphosphate + FAD (R00161, EC 2.7.7.2). Catalysed by FAD synthetase: 108988527.

Further reactions
- FMN => Riboflavin. FMN + H2O <=> Riboflavin + Orthophosphate (R00548, EC 3.1.3.102, 3.1.3.2). Catalysed by tartrate-resistant acid phosphatase type 5: 108980214, 108980216, 108987191, 108987192, 108993093; FMN hydrolase / 5-amino-6-(5-phospho-D-ribitylamino)uracil phosphatase: 108991326; riboflavin kinase / FMN hydrolase: 108981159, 108989122, 118345911.
- FAD => FMN. FAD + H2O <=> AMP + FMN (R00160, EC 3.6.1.18, 3.6.1.9). Catalysed by ectonucleotide pyrophosphatase/phosphodiesterase family member 1/3: 109009725; ADP-ribose/FAD diphosphatase: 109011950.
- Prenol => Dimethylallyl phosphate. Prenol + ATP <=> Dimethylallyl phosphate + ADP (R12897, EC 2.7.1.-). Catalysed by hydroxyethylthiazole kinase: 109009794.

Modules complete in this genome
- Riboflavin biosynthesis, plants and bacteria, GTP => riboflavin/FMN/FAD (M00125)
